EMBL GEMs Chryseobacterium zeae DSM 27623: Transport
Organism: Chryseobacterium zeae DSM 27623
57 reactions and 24 genes.
The model file names no subsystems; reactions are grouped by the subsystem or pathway that their identifiers have in BiGG, VMH, KEGG or MetaCyc, so a group may be only a fragment of its pathway.

1. 2 Phosphoglycolate transport inout via proton symport
   H+ [extracellular space] + 2-Phosphoglycolate [extracellular space] <-> 2-Phosphoglycolate [cytosol] + H+ [cytosol]

2. L arabinitol transport via passive diffusion
   L Arabinitol [extracellular space] <-> L Arabinitol [cytosol]

3. 4 aminobenzoate extracellular to cytosol
   4-Aminobenzoate [extracellular space] <-> 4-Aminobenzoate [cytosol]

4. Acetoin transport via ABC system
   ATP [cytosol] + H2O [cytosol] + R Acetoin [extracellular space] -> ADP [cytosol] + H+ [cytosol] + Phosphate [cytosol] + R Acetoin [cytosol]

5. Adenosine transport in via proton symport
   Adenosine [extracellular space] + H+ [extracellular space] -> Adenosine [cytosol] + H+ [cytosol]
   Genes: WP_074235246.1

6. L-arabinose transport via proton symport
   L-Arabinose [extracellular space] + H+ [extracellular space] <-> L-Arabinose [cytosol] + H+ [cytosol]
   Genes: WP_074234527.1

7. L aspartate reversible transport via proton symport
   L-Aspartate [extracellular space] + H+ [extracellular space] <-> L-Aspartate [cytosol] + H+ [cytosol]
   Genes: WP_074236977.1

8. Calcium transport inout via proton antiporter
   Calcium [cytosol] + H+ [extracellular space] <-> H+ [cytosol] + Calcium [extracellular space]
   Genes: WP_074235758.1

9. Cadmium transport out via ABC system, EC 3.6.3.46
   ATP [cytosol] + Cadmium [cytosol] + H2O [cytosol] -> ADP [cytosol] + H+ [cytosol] + Phosphate [cytosol] + Cadmium [extracellular space]
   Genes: WP_074235307.1

10. Cadminum transport out via antiport
   Cadmium [cytosol] + H+ [extracellular space] + Potassium [extracellular space] -> H+ [cytosol] + Potassium [cytosol] + Cadmium [extracellular space]
   Genes: WP_074235829.1

11. Cobalt (Co+2) transport via diffusion (extracellular to cytoplasm)
   Co2+ [cytosol] <-> Co2+ [extracellular space]

12. Cytosine transport in via proton symport
   Cytosine [extracellular space] + H+ [extracellular space] -> Cytosine [cytosol] + H+ [cytosol]

13. Cytidine transport in via proton symport
   Cytidine [extracellular space] + H+ [extracellular space] -> Cytidine [cytosol] + H+ [cytosol]
   Genes: WP_074235246.1

14. Diacetyl transport out via proton antiport
   H+ [extracellular space] + Diacetyl [cytosol] -> H+ [cytosol] + Diacetyl [extracellular space]

15. Iron (II) transport via ABC system
   ATP [cytosol] + H2O [cytosol] + Fe2+ [extracellular space] -> ADP [cytosol] + Fe2+ [cytosol] + H+ [cytosol] + Phosphate [cytosol]
   Genes: WP_074233253.1 or WP_074235715.1

16. Folate transport via proton simport
   H+ [extracellular space] + Folate [extracellular space] <-> H+ [cytosol] + Folate [cytosol]

17. D-fructose transport in via proton symport (periplasm)
   D-Fructose [periplasm] + H+ [periplasm] -> D-Fructose [cytosol] + H+ [cytosol]
   Genes: WP_074234527.1

18. Fumarate reversible transport via symport
   Fumarate [extracellular space] + H+ [extracellular space] <-> Fumarate [cytosol] + H+ [cytosol]
   Genes: WP_074234399.1 or WP_074236977.1

19. D galactose transport in via proton symport
   D-Galactose [extracellular space] + H+ [extracellular space] -> D-Galactose [cytosol] + H+ [cytosol]
   Genes: WP_074234063.1 or WP_074234527.1

20. Galactitol transport via PEP:Pyr PTS
   Phosphoenolpyruvate [cytosol] + Galactitol [extracellular space] -> Galactitol 1-phosphate [cytosol] + Pyruvate [cytosol]

21. D-galacturonate transport via proton symport, reversible
   D-Galacturonate [extracellular space] + H+ [extracellular space] <-> D-Galacturonate [cytosol] + H+ [cytosol]
   Genes: WP_074235355.1

22. D-glucuronate transport via proton symport, reversible
   D-Glucuronate [extracellular space] + H+ [extracellular space] <-> D-Glucuronate [cytosol] + H+ [cytosol]
   Genes: WP_074235355.1

23. Glucan transport via ATP transporter
   ATP [cytosol] + H2O [cytosol] + Beta-1,3/1,4-glucan (Barley, n=6, Glc beta1->3,4 Glc) [extracellular space] -> ADP [cytosol] + H+ [cytosol] + Phosphate [cytosol] + Beta-1,3/1,4-glucan (Barley, n=6, Glc beta1->3,4 Glc) [cytosol]

24. Glucan transport via ATP transporter
   ATP [cytosol] + H2O [cytosol] + Beta-1,3/1,4-glucan (Barley, n=4, Glc beta1->3,4 Glc) [extracellular space] -> ADP [cytosol] + H+ [cytosol] + Phosphate [cytosol] + Beta-1,3/1,4-glucan (Barley, n=4, Glc beta1->3,4 Glc) [cytosol]

25. L glutamate transport via proton symport  reversible
   L-Glutamate [extracellular space] + H+ [extracellular space] <-> L-Glutamate [cytosol] + H+ [cytosol]
   Genes: WP_074236724.1 or WP_074236977.1

26. Na+/glutamate symport
   L-Glutamate [extracellular space] + Sodium [extracellular space] -> L-Glutamate [cytosol] + Sodium [cytosol]
   Genes: WP_074236724.1 or WP_074236977.1

27. Hexadecanoate transport via proton symport
   H+ [periplasm] + Hexadecanoate (n-C16:0) [periplasm] -> H+ [cytosol] + Hexadecanoate (n-C16:0) [cytosol]
   Genes: WP_074235377.1

28. Inosine transport in via proton symport
   H+ [extracellular space] + Inosine [extracellular space] -> H+ [cytosol] + Inosine [cytosol]
   Genes: WP_074235246.1

29. Inositol transport in via proton symport
   H+ [extracellular space] + Myo-Inositol [extracellular space] <-> H+ [cytosol] + Myo-Inositol [cytosol]

30. Potassium transport via uniport (facilitated diffusion)
   Potassium [extracellular space] -> Potassium [cytosol]
   Genes: WP_074234117.1

31. Laminoribiose transport via ABC-transporter
   ATP [cytosol] + H2O [cytosol] + Laminaribiose [extracellular space] -> ADP [cytosol] + H+ [cytosol] + Phosphate [cytosol] + Laminaribiose [cytosol]

32. L malate reversible transport via proton symport
   H+ [extracellular space] + L-Malate [extracellular space] <-> H+ [cytosol] + L-Malate [cytosol]
   Genes: WP_074234399.1 or WP_074236977.1

33. L-methionine transport via ABC system
   ATP [cytosol] + H2O [cytosol] + L-Methionine [extracellular space] -> ADP [cytosol] + H+ [cytosol] + L-Methionine [cytosol] + Phosphate [cytosol]
   Genes: WP_074235865.1 and WP_074235866.1 and WP_074235867.1

34. Magnesium transport in/out via permease (no H+)
   Magnesium [extracellular space] -> Magnesium [cytosol]
   Genes: WP_074233150.1 or WP_074234030.1

35. Manganese transport in via proton symport
   H+ [extracellular space] + Mn2+ [extracellular space] -> H+ [cytosol] + Mn2+ [cytosol]
   Genes: WP_074233534.1

36. Sodium proton antiporter (H:NA is 2)
   Sodium [cytosol] + 2 H+ [extracellular space] -> 2 H+ [cytosol] + Sodium [extracellular space]
   Genes: WP_074236553.1

37. Nickel transport via ABC system, EC 3.6.3.24
   ATP [cytosol] + H2O [cytosol] + Nickel [extracellular space] -> ADP [cytosol] + H+ [cytosol] + Nickel [cytosol] + Phosphate [cytosol]

38. O-antigen unit (O5) translocase
   H+ [periplasm] + Undecaprenyl diphosphate galactose-rhamnose-mannose-abequose-acetyl [cytosol] -> H+ [cytosol] + Undecaprenyl diphosphate galactose-rhamnose-mannose-abequose-acetyl [periplasm]

39. O-antigen unit (O5) translocase
   Undecaprenyl diphosphate galactose-rhamnose-mannose-abequose-acetyl [periplasm] -> Undecaprenyl diphosphate galactose-rhamnose-mannose-abequose-acetyl [extracellular space]

40. Raffinose transport in via proton symport
   H+ [extracellular space] + Raffinose [extracellular space] -> H+ [cytosol] + Raffinose [cytosol]

41. Sulfate transport in via proton symport
   H+ [extracellular space] + Sulfate [extracellular space] -> H+ [cytosol] + Sulfate [cytosol]
   Genes: WP_074234046.1 or WP_074236981.1

42. Spermidine transport via ABC system, EC 3.6.3.31
   ATP [cytosol] + H2O [cytosol] + Spermidine [extracellular space] -> ADP [cytosol] + H+ [cytosol] + Phosphate [cytosol] + Spermidine [cytosol]

43. Sulfur diffusion
   Sulfur [extracellular space] <-> Sulfur [cytosol]
   Genes: none (spontaneous)

44. Sucrose transport via PEP:Pyr PTS
   Phosphoenolpyruvate [cytosol] + Sucrose [extracellular space] -> Pyruvate [cytosol] + Sucrose 6-phosphate [cytosol]

45. Thiamine transport via ABC system
   ATP [cytosol] + H2O [cytosol] + Thiamin [extracellular space] -> ADP [cytosol] + H+ [cytosol] + Phosphate [cytosol] + Thiamin [cytosol]

46. Thymidine transport in via proton symport
   H+ [extracellular space] + Thymidine [extracellular space] -> H+ [cytosol] + Thymidine [cytosol]
   Genes: WP_074235246.1

47. Thymine transport inout via proton symport
   H+ [extracellular space] + Thymine [extracellular space] <-> H+ [cytosol] + Thymine [cytosol]

48. Trehalose transport via PEP:Pyr PTS, EC 2.7.1.69
   Phosphoenolpyruvate [cytosol] + Trehalose [extracellular space] -> Pyruvate [cytosol] + Alpha,alpha'-Trehalose 6-phosphate [cytosol]

49. Urate permease
   H+ [extracellular space] + Urate [extracellular space] <-> H+ [cytosol] + Urate [cytosol]

50. Xylotriose ABC transport
   ATP [cytosol] + H2O [cytosol] + Xylotriose [extracellular space] -> ADP [cytosol] + H+ [cytosol] + Phosphate [cytosol] + Xylotriose [cytosol]

51. Oligo-xylan ABC transport
   ATP [cytosol] + H2O [cytosol] + Xylan (4 backbone units, 1 glcur side chain) [extracellular space] -> ADP [cytosol] + H+ [cytosol] + Phosphate [cytosol] + Xylan (4 backbone units, 1 glcur side chain) [cytosol]

52. Xylobiose ABC transport
   ATP [cytosol] + H2O [cytosol] + Xylobiose [extracellular space] -> ADP [cytosol] + H+ [cytosol] + Phosphate [cytosol] + Xylobiose [cytosol]

53. D-xylose transport in via proton symport
   H+ [extracellular space] + D-Xylose [extracellular space] -> H+ [cytosol] + D-Xylose [cytosol]
   Genes: WP_074234527.1

54. Copper transport via ABC system, EC 3.6.3.4
   ATP [cytosol] + H2O [cytosol] + Cu2+ [extracellular space] -> ADP [cytosol] + Cu2+ [cytosol] + H+ [cytosol] + Phosphate [cytosol]

55. Copper export via ATPase, EC 3.6.3.4
   ATP [cytosol] + Cu2+ [cytosol] + H2O [cytosol] -> ADP [cytosol] + H+ [cytosol] + Phosphate [cytosol] + Cu2+ [extracellular space]
   Genes: WP_083600641.1

56. Zinc transport out via antiport
   Zinc [cytosol] + H+ [extracellular space] + Potassium [extracellular space] -> H+ [cytosol] + Potassium [cytosol] + Zinc [extracellular space]
   Genes: WP_074235829.1

57. Zinc transport via ABC system, EC 3.6.3.5
   ATP [cytosol] + H2O [cytosol] + Zinc [extracellular space] -> ADP [cytosol] + H+ [cytosol] + Phosphate [cytosol] + Zinc [cytosol]